CDP-diacylglycerol biosynthesis in Biostraticola tofi

Class: Phospholipid metabolism. Proteins placed by automatic annotation (unreviewed entries).

Sub-pathway: CDP-diacylglycerol from sn-glycerol 3-phosphate
Step 1 of 3: glycerol-3-phosphate 1-O-acyltransferase (EC 2.3.1.15). Genes: plsB (EDC52_11254, A0A4R3YLZ8)
  sn-glycerol 3-phosphate + an acyl-CoA = a 1-acyl-sn-glycero-3-phosphate + CoA [RHEA:15325]
Step 2 of 3: 1-acylglycerol-3-phosphate O-acyltransferase (EC 2.3.1.51). Genes: EDC52_102206 (A0A4R3Z3K0)
  a 1-acyl-sn-glycero-3-phosphate + an acyl-CoA = a 1,2-diacyl-sn-glycero-3-phosphate + CoA [RHEA:19709]
Step 3 of 3: phosphatidate cytidylyltransferase (EC 2.7.7.41). Genes: EDC52_11124 (A0A4R3YK71)
  a 1,2-diacyl-sn-glycero-3-phosphate + CTP + H(+) = a CDP-1,2-diacyl-sn-glycerol + diphosphate [RHEA:16229]
